Protoporphyrin-IX biosynthesis in Aeromicrobium endophyticum

Class: Porphyrin-containing compound metabolism. Proteins placed by automatic annotation (unreviewed entries).

Sub-pathway: 5-aminolevulinate from L-glutamyl-tRNA(Glu)
Step 1 of 2: glutamyl-tRNA reductase (EC 1.2.1.70). Genes: hemA (DX116_02595, A0A371P9A5)
  (S)-4-amino-5-oxopentanoate + tRNA(Glu) + NADP(+) = L-glutamyl-tRNA(Glu) + NADPH + H(+) [RHEA:12344]
Step 2 of 2: glutamate-1-semialdehyde 2,1-aminomutase (EC 5.4.3.8). Genes: hemL (DX116_02570, A0A371P9E8)
  (S)-4-amino-5-oxopentanoate = 5-aminolevulinate [RHEA:14265]

Sub-pathway: coproporphyrinogen-III from 5-aminolevulinate
Step 1 of 4: porphobilinogen synthase (EC 4.2.1.24). Genes: DX116_02580 (A0A371P983)
  2 5-aminolevulinate = porphobilinogen + 2 H2O + H(+) [RHEA:24064]
Step 4 of 4: uroporphyrinogen decarboxylase (EC 4.1.1.37). Genes: hemE (DX116_12265, A0A371P1Z4)
  uroporphyrinogen III + 4 H(+) = coproporphyrinogen III + 4 CO2 [RHEA:19865]
